GMP biosynthesis in Caldimonas thermodepolymerans

Class: Purine metabolism. Proteins placed by automatic annotation (unreviewed entries).

Sub-pathway: GMP from XMP (L-Gln route)
Step 1 of 1: GMP synthase (glutamine-hydrolyzing) (EC 6.3.5.2). Genes: guaA (C1702_05160, A0A2S5T7K1)
  XMP + L-glutamine + ATP + H2O = GMP + L-glutamate + AMP + diphosphate + 2 H(+) [RHEA:11680]
